Amino sugar and nucleotide sugar metabolism - Candidatus Woesebacteria bacterium GW2011_GWF1_31_35
KEGG pathway wba00520
Organism: Candidatus Woesebacteria bacterium GW2011_GWF1_31_35 (Prokaryotes > Bacteria > Bacteria incertae sedis > Bacteria candidate phyla)
Genes are placed on KEGG's reference pathway by orthology. The organism may not use every step.
Only part of this genome's gene assignments is listed here.
Class: Metabolism > Glycan biosynthesis and metabolism

[GDP-Man biosynthesis, Fru-6P => GDP-Man (module M01000, partly present)]
(1) D-Fructose 6-phosphate <=> D-Mannose 6-phosphate. D-Mannose 6-phosphate <=> D-Fructose 6-phosphate (R00772, EC 5.3.1.8). Catalysed by glucose/mannose-6-phosphate isomerase: UR17_C0001G0801.
(2) D-Mannose 6-phosphate <=> D-Mannose 1-phosphate. Reaction R01818.
(3) D-Mannose 1-phosphate <=> GDP-mannose. GTP + D-Mannose 1-phosphate <=> Diphosphate + GDP-mannose (R00885, EC 2.7.7.13). Catalysed by mannose-1-phosphate guanylyltransferase: UR17_C0001G0897.

[Further reactions]
UDP-glucuronate => UDP-D-xylose. UDP-glucuronate <=> UDP-D-xylose + CO2 (R01384, EC 4.1.1.35). Catalysed by UDP-glucuronate decarboxylase: UR17_C0001G0254.
alpha-D-Glucose 6-phosphate <=> beta-D-Fructose 6-phosphate (R02740, EC 5.3.1.9). Catalysed by glucose/mannose-6-phosphate isomerase: UR17_C0001G0801.
alpha-D-Glucose 6-phosphate <=> D-Fructose 6-phosphate (R13199, EC 5.3.1.9). Catalysed by glucose/mannose-6-phosphate isomerase: UR17_C0001G0801.
